A KEGG organism pathway
Organism: Leclercia adecarboxylata (Prokaryotes > Bacteria > Enterobacteria > Leclercia)
Projected from a reference pathway through KEGG orthologs, so not all of it need apply to this organism.

Reaction sequence 1:
1) L-Aspartate => Iminoaspartate. L-Aspartate + Oxygen <=> Iminoaspartate + Hydrogen peroxide (R00481, EC 1.4.3.16). Catalysed by L-aspartate oxidase: APT61_05760.
2) Iminoaspartate => Quinolinate. Quinolinate + 2 H2O + Orthophosphate <=> Iminoaspartate + Glycerone phosphate (R04292, EC 2.5.1.72). Catalysed by quinolinate synthase: APT61_15980.
3) Quinolinate => Nicotinate D-ribonucleotide. Nicotinate D-ribonucleotide + Diphosphate + CO2 <=> Quinolinate + 5-Phospho-alpha-D-ribose 1-diphosphate (R03348, EC 2.4.2.19). Catalysed by nicotinate-nucleotide pyrophosphorylase (carboxylating): APT61_18525.
4) Nicotinate D-ribonucleotide <=> Deamino-NAD+. ATP + Nicotinate D-ribonucleotide <=> Diphosphate + Deamino-NAD+ (R03005, EC 2.7.7.1, 2.7.7.18). Catalysed by nicotinate-nucleotide adenylyltransferase: APT61_16400; HTH-type transcriptional regulator, transcriptional repressor of NAD biosynthesis genes: APT61_19115.
5) Deamino-NAD+ => NAD+. ATP + Deamino-NAD+ + Ammonia <=> AMP + Diphosphate + NAD+ (R00189, EC 6.3.1.5). Catalysed by NAD+ synthase: nadE (APT61_13140).

Further reactions:
- Succinate semialdehyde => Succinate. Succinate semialdehyde + NAD+ + H2O <=> Succinate + NADH + H+ (R00713, EC 1.2.1.16, 1.2.1.24). Catalysed by succinate-semialdehyde dehydrogenase / glutarate-semialdehyde dehydrogenase: gabD (APT61_02455), APT61_19515, gabD (APT61_19765); succinate-semialdehyde dehydrogenase: APT61_11480.
- Succinate semialdehyde => Succinate. Succinate semialdehyde + NADP+ + H2O <=> Succinate + NADPH + H+ (R00714, EC 1.2.1.16, 1.2.1.79). Catalysed by succinate-semialdehyde dehydrogenase / glutarate-semialdehyde dehydrogenase: gabD, APT61_19515; succinate-semialdehyde dehydrogenase: APT61_11480.
- Nicotinate D-ribonucleotide <=> Nicotinate. Nicotinate D-ribonucleotide + Diphosphate + ADP + Orthophosphate <=> Nicotinate + 5-Phospho-alpha-D-ribose 1-diphosphate + ATP + H2O + H+ (R01724, EC 6.3.4.21). Catalysed by nicotinate phosphoribosyltransferase: APT61_14860.
- Nicotinate D-ribonucleotide => Nicotinate D-ribonucleoside. Nicotinate D-ribonucleotide + H2O <=> Nicotinate D-ribonucleoside + Orthophosphate (R03346, EC 3.1.3.5). Catalysed by 5'-nucleotidase: APT61_16280; 5'/3'-nucleotidase: surE (APT61_04735); 5'-nucleotidase / UDP-sugar diphosphatase: ushA (APT61_17085).
- Nicotinate D-ribonucleoside <=> Nicotinate. Nicotinate D-ribonucleoside + Orthophosphate <=> Nicotinate + alpha-D-Ribose 1-phosphate + H+ (R02295, EC 2.4.2.1). Catalysed by purine-nucleoside phosphorylase: deoD (APT61_19140).
- Deamino-NAD+ => Nicotinate D-ribonucleotide. Deamino-NAD+ + H2O <=> AMP + Nicotinate D-ribonucleotide (R03004, EC 3.6.1.22, 3.6.1.9). Catalysed by NAD+ diphosphatase: nudC (APT61_21140); nucleoside triphosphate diphosphatase: mazG (APT61_04625).
- Nicotinamide => Nicotinate. Nicotinamide + H2O <=> Nicotinate + Ammonia (R01268, EC 3.5.1.19). Catalysed by nicotinamidase/pyrazinamidase: APT61_13265.
- NAD+ => Nicotinamide D-ribonucleotide. NAD+ + H2O <=> AMP + Nicotinamide D-ribonucleotide (R00103, EC 3.6.1.22, 3.6.1.9). Catalysed by NAD+ diphosphatase: nudC; nucleoside triphosphate diphosphatase: mazG.
- Nicotinamide D-ribonucleotide <=> NAD+. ATP + Nicotinamide D-ribonucleotide <=> Diphosphate + NAD+ (R00137, EC 2.7.7.1, 2.7.7.18). Catalysed by nicotinate-nucleotide adenylyltransferase: APT61_16400; HTH-type transcriptional regulator, transcriptional repressor of NAD biosynthesis genes: APT61_19115.
- NAD+ => NADP+. ATP + NAD+ <=> ADP + NADP+ (R00104, EC 2.7.1.23). Catalysed by NAD+ kinase: ppnK (APT61_05560).
- NAD+ <=> NADP+. NADPH + NAD+ <=> NADP+ + NADH (R00112, EC 1.6.1.1). Catalysed by NAD(P) transhydrogenase: APT61_00695.
- NAD+ => Nicotinamide. NAD+ + Histone N6-acetyl-L-lysine + H2O <=> Nicotinamide + Histone-L-lysine + O-Acetyl-ADP-ribose + H+ (R10633, EC 2.3.1.286). Catalysed by NAD-dependent protein deacetylase/lipoamidase: APT61_13850.
- NAD+ => Nicotinamide. NAD+ + Protein N6-acetyl-L-lysine + H2O <=> Nicotinamide + Protein lysine + O-Acetyl-ADP-ribose + H+ (R10634, EC 2.3.1.286). Catalysed by NAD-dependent protein deacetylase/lipoamidase: APT61_13850.
- NAD+ <=> NADP+. NADPH + NAD+ + H+ <=> NADP+ + NADH + H+ (R13176, EC 7.1.1.1). Catalysed by proton-translocating NAD(P)+ transhydrogenase subunit alpha: pntA (APT61_12130); proton-translocating NAD(P)+ transhydrogenase subunit beta: pntB (APT61_12125).
- Nicotinamide D-ribonucleotide => Nicotinate D-ribonucleotide. Nicotinamide D-ribonucleotide + H2O <=> Nicotinate D-ribonucleotide + Ammonia (R02322, EC 3.5.1.42). Catalysed by nicotinamide-nucleotide amidase: APT61_04850.
- Nicotinamide D-ribonucleotide => Nicotinamide-beta-riboside. Nicotinamide D-ribonucleotide + H2O <=> Nicotinamide-beta-riboside + Orthophosphate (R02323, EC 3.1.3.5). Catalysed by 5'-nucleotidase: APT61_16280; 5'/3'-nucleotidase: surE; 5'-nucleotidase / UDP-sugar diphosphatase: ushA.
- Nicotinamide-beta-riboside <=> Nicotinamide. Nicotinamide-beta-riboside + Orthophosphate <=> Nicotinamide + alpha-D-Ribose 1-phosphate (R02294, EC 2.4.2.1). Catalysed by purine-nucleoside phosphorylase: deoD.
- Nicotinamide-beta-riboside => Nicotinamide D-ribonucleotide. ATP + Nicotinamide-beta-riboside <=> ADP + Nicotinamide D-ribonucleotide (R02324, EC 2.7.1.22). Catalysed by HTH-type transcriptional regulator, transcriptional repressor of NAD biosynthesis genes: APT61_19115.

This pathway is Nicotinate and nicotinamide metabolism - Leclercia adecarboxylata.
KEGG pathway lax00760
Class: Metabolism > Metabolism of cofactors and vitamins

Modules complete in this genome:
- NAD biosynthesis, aspartate => quinolinate => NAD (M00115)
